Tyrosine metabolism - Devosia ginsengisoli
KEGG pathway dea00350
Organism: Devosia ginsengisoli (Prokaryotes > Bacteria > Alphaproteobacteria > Devosia)
Derived from the reference map by orthology, which does not show that the pathway is active here.
Class: Metabolism > Amino acid metabolism

Reactions
L-Tyrosine <=> 3-(4-Hydroxyphenyl)pyruvate. L-Tyrosine + 2-Oxoglutarate <=> 3-(4-Hydroxyphenyl)pyruvate + L-Glutamate (R00734, EC 2.6.1.1, 2.6.1.9). Catalysed by aspartate aminotransferase: FPZ08_09320; histidinol-phosphate aminotransferase: FPZ08_08780, FPZ08_14120.
4-Fumarylacetoacetate => Acetoacetate + Fumarate. Acetoacetate + Fumarate <=> 4-Fumarylacetoacetate + H2O (R01364, EC 3.7.1.2). Catalysed by fumarylacetoacetate (FAA) hydrolase: FPZ08_02410.
3-Fumarylpyruvate => Pyruvate + Fumarate. 3-Fumarylpyruvate + H2O <=> Fumarate + Pyruvate (R01085, EC 3.7.1.20). Catalysed by fumarylpyruvate hydrolase: FPZ08_14540.
2,4-Dihydroxyhept-2-enedioate => Succinate semialdehyde. Succinate semialdehyde + Pyruvate <=> 2,4-Dihydroxyhept-2-enedioate (R01647, EC 4.1.2.52). Catalysed by 4-hydroxy-2-oxoheptanedioate aldolase: FPZ08_17825.
Succinate semialdehyde => Succinate. Succinate semialdehyde + NAD+ + H2O <=> Succinate + NADH + H+ (R00713, EC 1.2.1.16). Catalysed by succinate-semialdehyde dehydrogenase / glutarate-semialdehyde dehydrogenase: FPZ08_01465, FPZ08_13545.
Succinate semialdehyde => Succinate. Succinate semialdehyde + NADP+ + H2O <=> Succinate + NADPH + H+ (R00714, EC 1.2.1.16, 1.2.1.79). Catalysed by succinate-semialdehyde dehydrogenase / glutarate-semialdehyde dehydrogenase: FPZ08_01465, FPZ08_13545.
3,4-Dihydroxyphenylethyleneglycol <=> 3,4-Dihydroxymandelaldehyde. 3,4-Dihydroxyphenylethyleneglycol + NAD+ <=> 3,4-Dihydroxymandelaldehyde + NADH + H+ (R04880, EC 1.1.1.1). Catalysed by S-(hydroxymethyl)glutathione dehydrogenase / alcohol dehydrogenase: FPZ08_07350.
